EMBL GEMs Cytophaga aurantiaca DSM 3654: Fatty acid activation
Organism: Cytophaga aurantiaca DSM 3654
3 reactions and 3 genes.
The model file names no subsystems; reactions are grouped by the subsystem or pathway that their identifiers have in BiGG, VMH, KEGG or MetaCyc, so a group may be only a fragment of its pathway.

reaction | equation | compartment | EC | gene rule | PMID
Fatty acid  CoA ligase  hexadecanoate | ATP + CoA + Hexadecanoate (n-C16:0) => AMP + Palmitoyl-CoA (n-C16:0CoA) + Diphosphate | cytosol | 6.2.1.3 | WP_018341685.1 or WP_018342496.1 or WP_018342497.1 | -
Fatty acid  CoA ligase  hexadecenoate | ATP + CoA + Hexadecenoate (n-C16:1) => AMP + Hexadecenoyl-CoA (n-C16:1CoA) + Diphosphate | cytosol | - | WP_018342496.1 | -
Fatty acid  CoA ligase  octadecenoate | ATP + CoA + Octadecenoate (n-C18:1) => AMP + Octadecenoyl-CoA (n-C18:1CoA) + Diphosphate | cytosol | - | WP_018342496.1 | -